MapMan bin: RNA biosynthesis > RNA polymerase II-dependent transcription > transcription elongation > PAF1C transcription initiation and elongation complex > component VIP5/RTF1
Species: Miscanthus sinensis
Database: MapMan bin assignment (PLAZA 5.0)
Identifier: 15.3.5.1.3
Parent bin: RNA biosynthesis > RNA polymerase II-dependent transcription > transcription elongation > PAF1C transcription initiation and elongation complex

Genes assigned to this bin (1):
- MisinT531400
